# Phvul.006G159700 targets

Organism: Phaseolus vulgaris
Source: PlantRegMap
Method: promoter motif matches that lie in conserved elements or pass the FunTFBS conservation filter

Targets with a functional binding site (FunTFBS) (3):
Phvul.001G202900, Phvul.001G203300, Phvul.008G027800

Targets with a motif in a conserved element (45):
Phvul.001G094900, Phvul.001G139900, Phvul.001G142000, Phvul.001G156700, Phvul.001G226400, Phvul.001G266600, Phvul.002G011200, Phvul.002G053000, Phvul.002G127400, Phvul.002G136000, Phvul.002G306600, Phvul.003G155500, Phvul.003G241600, Phvul.004G028800, Phvul.005G095700, Phvul.006G007400, Phvul.006G133900, Phvul.006G199500, Phvul.007G014100, Phvul.007G078800, Phvul.007G091900, Phvul.007G114200, Phvul.007G125200, Phvul.007G144400, Phvul.007G168200,
Phvul.007G175300, Phvul.007G183400, Phvul.007G185900, Phvul.007G199500, Phvul.008G018400, Phvul.008G041200, Phvul.008G123800, Phvul.008G251200, Phvul.008G281800, Phvul.009G091900, Phvul.009G092600, Phvul.009G144800, Phvul.009G209600, Phvul.010G086600, Phvul.010G140500, Phvul.011G036500, Phvul.011G054000, Phvul.011G121000, Phvul.011G147800, Phvul.011G166100
